Lipoic acid metabolism in Advenella kashmirensis (strain DSM 17095 / LMG 22695 / WT001)
Subsystem of Path2Models BMID000000142656, a genome-scale metabolic model of Advenella kashmirensis (strain DSM 17095 / LMG 22695 / WT001). It holds 4 reactions and 2 genes.
The model assigns no subsystems; reactions are grouped by the KEGG pathway of their KEGG reaction, so a group may be only a fragment of its pathway. Arrows are two-way because the pipeline did not curate directions.

reaction | equation | compartment | EC | gene rule | PMID
protein N6-(octanoyl)lysine:sulfur sulfurtransferase | 2 5'-deoxyadenosine + 2 L-methionine zwitterion + a [lipoyl-carrier protein] N6-lipoyl-L-lysine <-> 2 S-adenosyl-L-methionine + Protein N6-(octanoyl)lysine + 2 a sulfur acceptor | intracellular | 2.8.1.8 | TKWG_04415 | -
octanoyl-[acp]:protein N6-octanoyltransferase | apoprotein + octanoyl-[acyl-carrier protein] <-> Protein N6-(octanoyl)lysine + holo-[acyl-carrier protein] | intracellular | 2.3.1.181 | TKWG_04410 | -
lipoyl-[acp]:protein N6-lipoyltransferase | holo-[acyl-carrier protein] + a [lipoyl-carrier protein] N6-lipoyl-L-lysine <-> Lipoyl-[acp] + apoprotein | intracellular | 2.3.1.181 | TKWG_04410 | -
octanoyl-[acp]:sulfur sulfurtransferase | 2 5'-deoxyadenosine + 2 L-methionine zwitterion + Lipoyl-[acp] <-> 2 S-adenosyl-L-methionine + 2 a sulfur acceptor + octanoyl-[acyl-carrier protein] | intracellular | 2.8.1.8 | TKWG_04415 | -